One subsystem of AGORA2 Capnocytophaga sputigena ATCC 33612, a genome-scale metabolic model of Capnocytophaga sputigena ATCC 33612, version 2.01: 10 reactions and 11 genes.

reaction | equation | compartment | EC | gene rule | PMID
Erythrose 4-phosphate dehydrogenase | D-Erythrose 4-phosphate + H2O + NAD+ <=> 4-Phospho-D-erythronate + 2 H+ + NADH | cytosol | 1.2.1.72 | 553177.6.2307.peg | -
Erythronate 4-phosphate (4per) dehydrogenase | 4-Phospho-D-erythronate + NAD+ <=> H+ + NADH + 2-Oxo-3-hydroxy-4-phosphobutanoate | cytosol | 1.1.1.290 | 553177.6.513_4.peg or 553177.6.64_4.peg or 553177.6.832_4.peg | -
O-Phospho-4-hydroxy-L-threonine:2-oxoglutarate aminotransferase | L-glutamate + 2-Oxo-3-hydroxy-4-phosphobutanoate <=> 2-Oxoglutarate + O-Phospho-4-hydroxy-L-threonine | cytosol | 2.6.1.52 | 553177.6.63.peg | -
Pyridoxine 5-phosphate synthase | 1-deoxy-D-xylulose 5-phosphate + NAD+ + O-Phospho-4-hydroxy-L-threonine => CO2 + 2 H2O + H+ + NADH + Pyridoxine 5-phosphate + phosphate | cytosol | 2.6.99.2 | 553177.6.peg.370 | -
Pyridoxine 5-Phosphate Oxidase | O2 + Pyridoxine 5-phosphate => Hydrogen peroxide + Pyridoxal 5-phosphate | cytosol | 1.4.3.5 | 553177.6.2632.peg | -
pyridoxine 5-phosphate oxidase (anaerboic | NAD+ + Pyridoxine 5-phosphate => H+ + NADH + Pyridoxal 5-phosphate | cytosol | 1.4.3.5 | 553177.6.peg.2632 | -
NAD-dependent threonine 4-phosphate dehydrogenase | NAD+ + O-Phospho-4-hydroxy-L-threonine <=> 2-Amino-3-oxo-4-phosphonooxybutyrate + H+ + NADH | cytosol | 1.1.1.262 | 553177.6.1028_6.peg | -
4-hydroxythreonine-4-phosphate dehydrogenase | 2-Amino-3-oxo-4-phosphonooxybutyrate + H+ => 3-Amino-2-oxopropyl phosphate + CO2 | cytosol | 1.1.1.262 | g.2243.peg.546 | -
pyridoxine 5-phosphate synthase | 3-Amino-2-oxopropyl phosphate + 1-deoxy-D-xylulose 5-phosphate => 2 H2O + H+ + Pyridoxine 5-phosphate + phosphate | cytosol | 2.6.99.2 | 553177.6.370.peg | -
Pyridoxamine 5-Phosphate Oxidase | H2O + O2 + Pyridoxamine 5-phosphate => Hydrogen peroxide + Ammonium + Pyridoxal 5-phosphate | cytosol | 1.4.3.5 | 553177.6.peg.2632 | -

Genes: g.2243.peg.546, 553177.6.2307.peg, 553177.6.63.peg, 553177.6.2632.peg, 553177.6.peg.2632, 553177.6.peg.370, 553177.6.370.peg, 553177.6.513_4.peg, 553177.6.64_4.peg, 553177.6.832_4.peg, 553177.6.1028_6.peg

Subsystem: Vitamin B6 metabolism